Organism: Cucumis sativus
Source: PlantRegMap
Method: promoter scan with the factor's binding motif, no further support

Genes with the motif in their promoter (263):
Cucsa.162160, Cucsa.390900, Cucsa.155510, Cucsa.192500, Cucsa.119120, Cucsa.359570, Cucsa.125510, Cucsa.092400, Cucsa.212250, Cucsa.258920, Cucsa.144210, Cucsa.124170, Cucsa.074370, Cucsa.010680, Cucsa.090500, Cucsa.200060, Cucsa.046460, Cucsa.139230, Cucsa.105410, Cucsa.004170, Cucsa.148790, Cucsa.266110, Cucsa.180560, Cucsa.233820, Cucsa.146690,
Cucsa.244540, Cucsa.164760, Cucsa.026470, Cucsa.081230, Cucsa.278200, Cucsa.175970, Cucsa.114300, Cucsa.002990, Cucsa.082220, Cucsa.350880, Cucsa.288580, Cucsa.359000, Cucsa.120350, Cucsa.337090, Cucsa.265650, Cucsa.266970, Cucsa.073220, Cucsa.122140, Cucsa.086680, Cucsa.301920, Cucsa.283710, Cucsa.391690, Cucsa.072550, Cucsa.075900, Cucsa.075390,
Cucsa.245910, Cucsa.119900, Cucsa.250230, Cucsa.313790, Cucsa.363210, Cucsa.207430, Cucsa.334280, Cucsa.137300, Cucsa.165020, Cucsa.124020, Cucsa.196860, Cucsa.297930, Cucsa.141990, Cucsa.112190, Cucsa.067030, Cucsa.100410, Cucsa.385620, Cucsa.286330, Cucsa.068290, Cucsa.356320, Cucsa.240420, Cucsa.031870, Cucsa.338470, Cucsa.016490, Cucsa.021640,
Cucsa.158560, Cucsa.166410, Cucsa.112130, Cucsa.095160, Cucsa.057960, Cucsa.390630, Cucsa.232350, Cucsa.071940, Cucsa.249020, Cucsa.136050, Cucsa.198550, Cucsa.070640, Cucsa.254640, Cucsa.088080, Cucsa.280360, Cucsa.365440, Cucsa.267050, Cucsa.332720, Cucsa.058030, Cucsa.285000, Cucsa.351250, Cucsa.140710, Cucsa.320560, Cucsa.242420, Cucsa.206000,
Cucsa.192640, Cucsa.063150, Cucsa.144290, Cucsa.077690, Cucsa.125330, Cucsa.201110, Cucsa.133380, Cucsa.086700, Cucsa.102910, Cucsa.242550, Cucsa.086690, Cucsa.345310, Cucsa.135470, Cucsa.275690, Cucsa.122130, Cucsa.140590, Cucsa.046630, Cucsa.356100, Cucsa.007200, Cucsa.052740, Cucsa.124240, Cucsa.035460, Cucsa.084230, Cucsa.374130, Cucsa.160700,
Cucsa.363740, Cucsa.296020, Cucsa.136760, Cucsa.089930, Cucsa.181800, Cucsa.108150, Cucsa.277680, Cucsa.385920, Cucsa.162100, Cucsa.350570, Cucsa.195150, Cucsa.010600, Cucsa.088310, Cucsa.375240, Cucsa.095080, Cucsa.231830, Cucsa.360480, Cucsa.338770, Cucsa.139100, Cucsa.139380, Cucsa.204910, Cucsa.149870, Cucsa.108140, Cucsa.019240, Cucsa.179710,
Cucsa.198450, Cucsa.348660, Cucsa.388400, Cucsa.118850, Cucsa.374320, Cucsa.093720, Cucsa.348910, Cucsa.083810, Cucsa.116320, Cucsa.387730, Cucsa.355910.2, Cucsa.320870, Cucsa.368420, Cucsa.114850, Cucsa.097050, Cucsa.140300, Cucsa.369200, Cucsa.031710, Cucsa.112560, Cucsa.034820, Cucsa.017280, Cucsa.053410, Cucsa.299660, Cucsa.181780, Cucsa.310100,
Cucsa.139060, Cucsa.398150, Cucsa.185290, Cucsa.257900, Cucsa.099640, Cucsa.364930, Cucsa.339380, Cucsa.121660, Cucsa.212320, Cucsa.066420, Cucsa.142320, Cucsa.097000, Cucsa.130040, Cucsa.102260, Cucsa.152160, Cucsa.011400, Cucsa.388310, Cucsa.014080, Cucsa.205300, Cucsa.304080, Cucsa.149490, Cucsa.101090, Cucsa.129440, Cucsa.255910, Cucsa.083730,
Cucsa.160460, Cucsa.153290, Cucsa.166160, Cucsa.095790, Cucsa.218820, Cucsa.307930, Cucsa.146710, Cucsa.133510, Cucsa.083740, Cucsa.357230, Cucsa.280530, Cucsa.349570, Cucsa.239620, Cucsa.021690, Cucsa.107610, Cucsa.306670, Cucsa.237930, Cucsa.201960, Cucsa.112050, Cucsa.102410, Cucsa.158260, Cucsa.066970, Cucsa.323220, Cucsa.181940, Cucsa.391890,
Cucsa.112200, Cucsa.362270, Cucsa.165460, Cucsa.370600, Cucsa.249290, Cucsa.254260, Cucsa.184500, Cucsa.341920, Cucsa.105350, Cucsa.012810, Cucsa.340530, Cucsa.181180, Cucsa.144150, Cucsa.047370, Cucsa.354360, Cucsa.213320, Cucsa.271620, Cucsa.166910, Cucsa.282790, Cucsa.231940, Cucsa.146830, Cucsa.366940, Cucsa.245900, Cucsa.229690, Cucsa.328100,
Cucsa.307050, Cucsa.176320, Cucsa.259960, Cucsa.215730, Cucsa.088960, Cucsa.078590, Cucsa.164650, Cucsa.101320, Cucsa.108260, Cucsa.116850, Cucsa.383180, Cucsa.271960, Cucsa.051640

Regulon: Cucsa.212820 targets
